One subsystem of EMBL GEMs Methylocystis bryophila S285, a genome-scale metabolic model of Methylocystis bryophila S285: 6 reactions and 2 genes.
The model file names no subsystems; reactions are grouped by the subsystem or pathway that their identifiers have in BiGG, VMH, KEGG or MetaCyc, so a group may be only a fragment of its pathway.

1. 4 hydroxyphenylacetate 3 monooxygenase nadh, EC 1.14.14.9
   H+ + NADH + O2 + 4-Hydroxyphenylacetate → H2O + NAD+ + 3-4-Dihydroxyphenylacetate  (cytosol)
   Genes: WP_085771995.1

2. 3 4 dihydroxyphenylacetate 2 3 dioxygenase, EC 1.13.11.15
   O2 + 3-4-Dihydroxyphenylacetate → H+ + 2-Hydroxy-5-carboxymethylmuconate-Semialdehyde  (cytosol)

3. 4 carboxy 2 hydroxymuconate 6 semialdehyde dehydrogenase, EC 1.2.1.60
   H2O + NAD+ + 2-Hydroxy-5-carboxymethylmuconate-Semialdehyde → 2 H+ + NADH + 5-Carboxymethyl-2-hydroxymuconate  (cytosol)

4. 5 carboxy 2 oxohept 3 enedioate decarboxylation
   H+ + 5-Carboxy-2-oxohept-3-enedioate → CO2 + 2-Hydroxyhepta-2-4-dienedioate  (cytosol)
   Genes: WP_085771047.1

5. 2hh24dd hydratase
   H2O + 2-Hydroxyhepta-2-4-dienedioate → 4-Hydroxy-2-ketopimelate  (cytosol)

6. 4h2kpi Lyase, EC 4.1.2.52
   4-Hydroxy-2-ketopimelate → Pyruvate + Succinic semialdehyde  (cytosol)

Genes: WP_085771995.1, WP_085771047.1

Subsystem: 4 hydroxyphenylacetate catabolism